Organism: Amycolatopsis alkalitolerans. Proteins placed by automatic annotation (unreviewed entries).

Sub-pathway: GMP from XMP (L-Gln route)
Step 1 of 1: GMP synthase (glutamine-hydrolyzing) (EC 6.3.5.2). Genes: guaA (FG385_05810, A0A5C4M9Z6)
  XMP + L-glutamine + ATP + H2O = GMP + L-glutamate + AMP + diphosphate + 2 H(+) [RHEA:11680]

Pathway: GMP biosynthesis (purine metabolism) in Amycolatopsis alkalitolerans.
